MapMan bin: External stimuli response > pathogen > defense mechanisms > systemic acquired resistance (SAR) > regulatory protein (SNI1)
Species: Panicum hallii
Database: MapMan bin assignment (PLAZA 5.0)
Identifier: 26.9.3.1.3
Parent bin: External stimuli response > pathogen > defense mechanisms > systemic acquired resistance (SAR)

Genes assigned to this bin (1):
- Pahal.1G145800
